MapMan bin: Cell cycle organisation > cell cycle control > regulation > regulatory helicase (RTEL)
Species: Triticum aestivum
Database: MapMan bin assignment (PLAZA 5.0)
Identifier: 13.1.2.6
Parent bin: Cell cycle organisation > cell cycle control > regulation

Genes assigned to this bin (3):
- LOC123078488 (regulator of telomere elongation helicase 1 homolog)
- LOC123061388 (regulator of telomere elongation helicase 1 homolog)
- LOC123070031 (regulator of telomere elongation helicase 1 homolog)
